Molybdopterin biosynthesis in Sphingobium boeckii

Class: Cofactor biosynthesis. Proteins placed by automatic annotation (unreviewed entries).

Member: molybdopterin synthase (EC 2.8.1.12). Genes: FHS49_001559 (A0A7W9EFB7)
  2 [molybdopterin-synthase sulfur-carrier protein]-C-terminal-Gly-aminoethanethioate + cyclic pyranopterin phosphate + H2O = molybdopterin + 2 [molybdopterin-synthase sulfur-carrier protein]-C-terminal Gly-Gly + 2 H(+) [RHEA:26333]
Member: molybdopterin molybdotransferase (EC 2.10.1.1). Genes: FHS49_001097 (A0A7W9AGN1)
  adenylyl-molybdopterin + molybdate = Mo-molybdopterin + AMP + H(+) [RHEA:35047]
Member: GTP 3',8-cyclase (EC 4.1.99.22). Genes: moaA (FHS49_003253, A0A7W9AKB0)
  GTP + AH2 + S-adenosyl-L-methionine = (8S)-3',8-cyclo-7,8-dihydroguanosine 5'-triphosphate + 5'-deoxyadenosine + L-methionine + A + H(+) [RHEA:49576]
Member: cyclic pyranopterin monophosphate synthase (EC 4.6.1.17). Genes: moaC (FHS49_001096, A0A7W9AG61)
  (8S)-3',8-cyclo-7,8-dihydroguanosine 5'-triphosphate = cyclic pyranopterin phosphate + diphosphate [RHEA:49580]
Other members. Genes: FHS49_003150 (A0A7W9EFD3)
